Solute transport > primary active transport > ABC superfamily > ABC2 family > subfamily ABCG transporter
Chenopodium quinoa, MapMan bin assignment (PLAZA 5.0)

Identifier: 24.1.3.2.2
Parent bin: Solute transport > primary active transport > ABC superfamily > ABC2 family

Genes assigned to this bin (66):
AUR62001983, AUR62006540, AUR62006804, AUR62010159, AUR62010471, AUR62011042, AUR62011049, AUR62014891, AUR62017899, AUR62019328, AUR62020747, AUR62022200, AUR62024221, AUR62024849, AUR62024863, AUR62028587, AUR62030428, AUR62032359, AUR62032370, AUR62033542, AUR62033543, AUR62034223, AUR62035671, AUR62036105, AUR62041004,
AUR62041980, AUR62042668, AUR62042669, LOC110681663, LOC110681988, LOC110682235, LOC110683453, LOC110683754, LOC110684035, LOC110684579, LOC110685977, LOC110688399, LOC110688578, LOC110688862, LOC110689801, LOC110692403, LOC110693233, LOC110694249, LOC110697722, LOC110698721, LOC110699164, LOC110699957, LOC110703309, LOC110706741, LOC110709181,
LOC110713890, LOC110713974, LOC110720243, LOC110725241, LOC110725811, LOC110729100, LOC110729170, LOC110729353, LOC110729419, LOC110729861, LOC110730927, LOC110731679, LOC110736293, LOC110736558, LOC110737752, LOC110739863
